Pyridoxal 5'-phosphate biosynthesis in Homoserinimonas aerilata

Class: Cofactor biosynthesis. Proteins placed by automatic annotation (unreviewed entries).

Member: pyridoxal 5'-phosphate synthase (glutamine hydrolyzing) (EC 4.3.3.6). Genes: pdxS (FB562_1021, A0A542YIN6)
  aldehydo-D-ribose 5-phosphate + D-glyceraldehyde 3-phosphate + L-glutamine = pyridoxal 5'-phosphate + L-glutamate + phosphate + 3 H2O + H(+) [RHEA:31507]
Member: pyridoxal 5'-phosphate synthase (glutamine hydrolyzing) (EC 4.3.3.6); glutaminase (EC 3.5.1.2). Genes: pdxT (FB562_1022, A0A542YIM9)
  aldehydo-D-ribose 5-phosphate + D-glyceraldehyde 3-phosphate + L-glutamine = pyridoxal 5'-phosphate + L-glutamate + phosphate + 3 H2O + H(+) [RHEA:31507]
  L-glutamine + H2O = L-glutamate + NH4(+) [RHEA:15889]
